A KEGG organism pathway
Organism: Rhodococcus coprophilus (Prokaryotes > Bacteria > Actinomycetota > Rhodococcus)
The steps and any description are KEGG's general ones. This genome's genes are matched to them by orthology.

## Reaction sequence 1
1) Propanoyl-CoA => (S)-Methylmalonyl-CoA. ATP + Propanoyl-CoA + HCO3- <=> ADP + Orthophosphate + (S)-Methylmalonyl-CoA (R01859, EC 6.4.1.3). Catalysed by acetyl-CoA/propionyl-CoA/long-chain acyl-CoA carboxylase, biotin carboxylase, biotin carboxyl carrier protein: accA1_4 (NCTC10994_03879); acetyl-CoA/propionyl-CoA carboxylase carboxyl transferase subunit: accD5_4 (NCTC10994_04196); propionyl-CoA/long-chain acyl-CoA carboxylase carboxyl transferase subunit: accD5_3 (NCTC10994_03889).
2) (S)-Methylmalonyl-CoA <=> (R)-Methylmalonyl-CoA. (R)-Methylmalonyl-CoA <=> (S)-Methylmalonyl-CoA (R02765, EC 5.1.99.1). Catalysed by methylmalonyl-CoA/ethylmalonyl-CoA epimerase: NCTC10994_01151.
3) (R)-Methylmalonyl-CoA <=> Succinyl-CoA (R00833, EC 5.4.99.2). Catalysed by methylmalonyl-CoA mutase: mutB_1 (NCTC10994_00538), mutA (NCTC10994_00539); methylmalonyl-CoA mutase, N-terminal domain: mutB_2 (NCTC10994_02982); methylmalonyl-CoA mutase, C-terminal domain: scpA_2 (NCTC10994_02983).

## Further reactions
* Propanoyl-CoA <=> Propenoyl-CoA. Propanoyl-CoA + Oxygen <=> Propenoyl-CoA + Hydrogen peroxide (R12356, EC 1.3.3.6). Catalysed by acyl-CoA oxidase: NCTC10994_00331, NCTC10994_03582.
* Propenoyl-CoA <=> 3-Hydroxypropionyl-CoA. 3-Hydroxypropionyl-CoA <=> Propenoyl-CoA + H2O (R03045, EC 4.2.1.17). Catalysed by enoyl-CoA hydratase: echA8_3 (NCTC10994_01197), NCTC10994_03308, NCTC10994_04047; 3-hydroxyacyl-CoA dehydrogenase / enoyl-CoA hydratase / 3-hydroxybutyryl-CoA epimerase: fadJ_2 (NCTC10994_02331).
* 3-Oxopropanoate => Acetyl-CoA. 3-Oxopropanoate + CoA + NAD+ <=> Acetyl-CoA + CO2 + NADH + H+ (R00705, EC 1.2.1.18, 1.2.1.27). Catalysed by malonate-semialdehyde dehydrogenase (acetylating) / methylmalonate-semialdehyde dehydrogenase: mmsA (NCTC10994_01201).
* 3-Oxopropanoate => Acetyl-CoA. 3-Oxopropanoate + CoA + NADP+ <=> Acetyl-CoA + CO2 + NADPH + H+ (R00706, EC 1.2.1.18). Catalysed by malonate-semialdehyde dehydrogenase (acetylating) / methylmalonate-semialdehyde dehydrogenase: mmsA.
* (Z)-But-2-ene-1,2,3-tricarboxylate <=> (2S,3R)-3-Hydroxybutane-1,2,3-tricarboxylate. (2S,3R)-3-Hydroxybutane-1,2,3-tricarboxylate <=> (Z)-But-2-ene-1,2,3-tricarboxylate + H2O (R04425, EC 4.2.1.99). Catalysed by aconitate hydratase A / 2-methylisocitrate dehydratase: acnA (NCTC10994_00576).
* (2S,3R)-3-Hydroxybutane-1,2,3-tricarboxylate <=> Succinate. (2S,3R)-3-Hydroxybutane-1,2,3-tricarboxylate <=> Pyruvate + Succinate (R00409, EC 4.1.3.30). Catalysed by isocitrate/methylisocitrate lyase: aceA (NCTC10994_03496).
* Propanoyl-CoA <=> Propionyladenylate. Propionyladenylate + CoA <=> AMP + Propanoyl-CoA (R00926, EC 6.2.1.1, 6.2.1.17). Catalysed by acetyl-CoA synthetase: acs_1 (NCTC10994_00916), acs_2 (NCTC10994_02263); propionyl-CoA synthetase: acsA (NCTC10994_01783).
* Propionyladenylate <=> Propanoate. ATP + Propanoate <=> Diphosphate + Propionyladenylate (R01354, EC 6.2.1.1, 6.2.1.17). Catalysed by acetyl-CoA synthetase: acs_1, acs_2; propionyl-CoA synthetase: acsA.
* Propanoyl phosphate <=> Propanoyl-CoA. Propanoyl-CoA + Orthophosphate <=> Propanoyl phosphate + CoA (R00921, EC 2.3.1.8). Catalysed by phosphate acetyltransferase: pta (NCTC10994_03409).
* Thiamin diphosphate + 2-Oxobutanoate => 2-(alpha-Hydroxypropyl)thiamine diphosphate. 2-Oxobutanoate + Thiamin diphosphate <=> 2-(alpha-Hydroxypropyl)thiamine diphosphate + CO2 (R10996, EC 1.2.4.4). Catalysed by 2-oxoisovalerate dehydrogenase E1 component subunit alpha: pdhA (NCTC10994_01215); 2-oxoisovalerate dehydrogenase E1 component subunit beta: bkdA2 (NCTC10994_01216).
* 2-(alpha-Hydroxypropyl)thiamine diphosphate + Enzyme N6-(lipoyl)lysine <=> Enzyme N6-(S-propyldihydrolipoyl)lysine + Thiamin diphosphate (R10997, EC 1.2.4.4). Catalysed by 2-oxoisovalerate dehydrogenase E1 component subunit alpha: pdhA; 2-oxoisovalerate dehydrogenase E1 component subunit beta: bkdA2.
* Enzyme N6-(S-propyldihydrolipoyl)lysine => Enzyme N6-(dihydrolipoyl)lysine + Propanoyl-CoA. Propanoyl-CoA + Enzyme N6-(dihydrolipoyl)lysine <=> CoA + Enzyme N6-(S-propyldihydrolipoyl)lysine (R10998, EC 2.3.1.168). Catalysed by 2-oxoisovalerate dehydrogenase E2 component (dihydrolipoyl transacylase): pdhC (NCTC10994_01217).
* Enzyme N6-(dihydrolipoyl)lysine => Enzyme N6-(lipoyl)lysine. Enzyme N6-(dihydrolipoyl)lysine + NAD+ <=> Enzyme N6-(lipoyl)lysine + NADH + H+ (R07618, EC 1.8.1.4). Catalysed by dihydrolipoyl dehydrogenase: lpd (NCTC10994_03481).
* Propanoate <=> Propanoyl phosphate. ATP + Propanoate <=> ADP + Propanoyl phosphate (R01353, EC 2.7.2.1). Catalysed by acetate kinase: askA (NCTC10994_03410).
* Propenoyl-CoA => Propanoyl-CoA. Propanoyl-CoA + NADP+ <=> Propenoyl-CoA + NADPH + H+ (R00919, EC 1.3.1.-). Catalysed by acrylyl-CoA reductase (NADPH): yhdH (NCTC10994_00936).
* beta-Alanine <=> 3-Oxopropanoate. beta-Alanine + 2-Oxoglutarate <=> 3-Oxopropanoate + L-Glutamate (R00908, EC 2.6.1.19). Catalysed by 4-aminobutyrate aminotransferase: gabT2 (NCTC10994_02133); 4-aminobutyrate aminotransferase / (S)-3-amino-2-methylpropionate transaminase / 5-aminovalerate transaminase: puuE (NCTC10994_01292).
* Acetyl-CoA => Malonyl-CoA. ATP + Acetyl-CoA + HCO3- <=> ADP + Orthophosphate + Malonyl-CoA (R00742, EC 6.4.1.2). Catalysed by acetyl-CoA carboxylase biotin carboxyl carrier protein: NCTC10994_03941; acetyl-CoA/propionyl-CoA/long-chain acyl-CoA carboxylase, biotin carboxylase, biotin carboxyl carrier protein: accA1_4; acetyl-CoA/propionyl-CoA carboxylase carboxyl transferase subunit: accD5_4.
* (S)-Methylmalonate semialdehyde => Propanoyl-CoA. (S)-Methylmalonate semialdehyde + CoA + NAD+ <=> Propanoyl-CoA + CO2 + NADH + H+ (R00935, EC 1.2.1.27). Catalysed by malonate-semialdehyde dehydrogenase (acetylating) / methylmalonate-semialdehyde dehydrogenase: mmsA.
* Succinate <=> Succinyl-CoA. ATP + Succinate + CoA <=> ADP + Orthophosphate + Succinyl-CoA (R00405, EC 6.2.1.5). Catalysed by succinyl-CoA synthetase alpha subunit: sucD (NCTC10994_01700); succinyl-CoA synthetase beta subunit: sucC (NCTC10994_01701).
* 2-Hydroxybutanoic acid <=> 2-Oxobutanoate. 2-Hydroxybutanoic acid + NAD+ <=> 2-Oxobutanoate + NADH + H+ (R01000, EC 1.1.1.27). Catalysed by L-lactate dehydrogenase: ldh2 (NCTC10994_00769).

This pathway is Propanoate metabolism - Rhodococcus coprophilus.
KEGG pathway rcr00640
Class: Metabolism > Carbohydrate metabolism

## Modules complete in this genome
* Propanoyl-CoA metabolism, propanoyl-CoA => succinyl-CoA (M00741)
